DTTP biosynthesis in Levilactobacillus hammesii DSM 16381

Class: Pyrimidine metabolism. Proteins placed by automatic annotation (unreviewed entries).

Member: thymidylate synthase (EC 2.1.1.45). Genes: thyA (FD28_GL002121, A0A0R1USZ1)
  dUMP + (6R)-5,10-methylene-5,6,7,8-tetrahydrofolate = 7,8-dihydrofolate + dTMP [RHEA:12104]
